Ascorbate and aldarate metabolism in Klebsiella pneumoniae ERR2221297
Subsystem of AGORA2 Klebsiella pneumoniae ERR2221297, a genome-scale metabolic model of Klebsiella pneumoniae ERR2221297, version 2.01. It holds 6 reactions and 4 genes.
Reactions are grouped by the subsystem they have in other AGORA2 strains.

reaction | equation | compartment | EC | gene rule | PMID
L-ascorbate 6-phosphate lactonase | L-ascorbate-6-phosphate + H2O → 3-keto-L-gulonate-6-phosphate + H+ | cytoplasm | 3.1.1.- | ERR2221297.contigs.RAST.CDS.1107 | -
galactarate dehydratase | D-Galactarate → 5-Dehydro-4-deoxy-D-glucarate + H2O | cytoplasm | 4.2.1.42 | ERR2221297.contigs.RAST.CDS.1746 | -
5-dehydro-4-deoxyglucarate aldolase | 5-Dehydro-4-deoxy-D-glucarate → 2-Hydroxy-3-oxopropanoate + Pyruvate | cytoplasm | 4.1.2.20 | ERR2221297.contigs.RAST.CDS.1748 | -
2-dehydro-3-deoxyglucarate aldolase (EC 4.1.2.20) | 2-Hydroxy-3-oxopropanoate + Pyruvate ⇌ 2-Dehydro-3-deoxy-D-glucarate | cytoplasm | 4.1.2.20 | ERR2221297.contigs.RAST.CDS.1748 | -
glucarate dehydratase | D-glucarate(2-) → 5-Dehydro-4-deoxy-D-glucarate + H2O | cytoplasm | 4.2.1.40 | ERR2221297.contigs.RAST.CDS.3322 | -
D-glucarate hydro-lyase | D-glucarate(2-) → 2-Dehydro-3-deoxy-D-glucarate + H2O | cytoplasm | 4.2.1.40 | ERR2221297.contigs.RAST.CDS.3322 | -

Genes: ERR2221297.contigs.RAST.CDS.1748, ERR2221297.contigs.RAST.CDS.1107, ERR2221297.contigs.RAST.CDS.1746, ERR2221297.contigs.RAST.CDS.3322